Organism: Streptomyces vinaceus. Proteins placed by automatic annotation (unreviewed entries).

Sub-pathway: L-alanine and anthranilate from L-kynurenine
Step 1 of 1: kynureninase (EC 3.7.1.3). Genes: kynU (CP980_16050, A0A5J6J6C8)
  3-hydroxy-L-kynurenine + H2O = 3-hydroxyanthranilate + L-alanine + H(+) [RHEA:25143]
  L-kynurenine + H2O = anthranilate + L-alanine + H(+) [RHEA:16813]

Pathway: L-kynurenine degradation (amino-acid degradation) in Streptomyces vinaceus.
